Organism: Larkinella humicola. Proteins placed by automatic annotation (unreviewed entries).

Sub-pathway: L-threonine from L-aspartate
Step 1 of 5: aspartate kinase (EC 2.7.2.4). Genes: F0P93_15555 (A0A5N1JI45), F0P93_17095 (A0A5N1JID6)
  L-aspartate + ATP = 4-phospho-L-aspartate + ADP [RHEA:23776]
Step 1 of 5: aspartate kinase (EC 2.7.2.4); homoserine dehydrogenase (EC 1.1.1.3). Genes: thrA (F0P93_23760, A0A5N1J9R1)
  L-aspartate + ATP = 4-phospho-L-aspartate + ADP [RHEA:23776]
  L-homoserine + NAD(+) = L-aspartate 4-semialdehyde + NADH + H(+) [RHEA:15757]
  L-homoserine + NADP(+) = L-aspartate 4-semialdehyde + NADPH + H(+) [RHEA:15761]
Step 2 of 5: aspartate-semialdehyde dehydrogenase (EC 1.2.1.11). Genes: asd (F0P93_14970, A0A5N1JHU6)
  L-aspartate 4-semialdehyde + phosphate + NADP(+) = 4-phospho-L-aspartate + NADPH + H(+) [RHEA:24284]
Step 4 of 5: homoserine kinase (EC 2.7.1.39). Genes: thrB (F0P93_23765, A0A5N1JAN2)
  L-homoserine + ATP = O-phospho-L-homoserine + ADP + H(+) [RHEA:13985]
Step 5 of 5: threonine synthase (EC 4.2.3.1). Genes: thrC (F0P93_15905, A0A5N1JGC1)
  O-phospho-L-homoserine + H2O = L-threonine + phosphate [RHEA:10840]

Pathway: L-threonine biosynthesis (amino-acid biosynthesis) in Larkinella humicola.
